Vitamin B12 metabolism in Lactobacillus kunkeei MP2
Subsystem of AGORA2 Lactobacillus kunkeei MP2, a genome-scale metabolic model of Lactobacillus kunkeei MP2, version 2.01. It holds 7 reactions and 1 gene.
Reactions are grouped by the subsystem they have in other AGORA2 strains.

1. adenosylcobinamide amidohydrolase (ADCOBASr), EC 3.5.1.90
   adenosyl-cobyric acid + 1-Aminopropan-2-ol <-> Adenosyl cobinamide + Water  (cytoplasm)
   Genes: Lactobacillus_kunkeei_MP2__.RAST.CDS.578
   MetaNetX MNXR81558

2. Adenosyl cobinamide kinase (GTP) (ADOCBIK2), EC 2.7.1.156
   Adenosyl cobinamide + GTP -> Adenosyl cobinamide phosphate + GDP + proton  (cytoplasm)
   MetaNetX MNXR85460

3. Adenosyl cobinamide phosphate guanyltransferase (ACBIPGT), EC 2.7.1.156
   Adenosyl cobinamide phosphate + GTP + proton -> Adenosine-GDP-cobinamide + Diphosphate  (cytoplasm)
   MetaNetX MNXR356

4. Adenosylcobalamin 5-phosphate synthase (ADOCBLS), EC 3.1.3.73
   Adenosine-GDP-cobinamide + N1-(alpha-D-ribosyl)-5,6-dimethylbenzimidazole -> Adenosylcobalamin + GMP + proton  (cytoplasm)
   MetaNetX MNXR81563

5. Cobinamide adenyltransferase (CBIAT), EC 2.5.1.17
   ATP + Cobinamide + proton <-> Adenosyl cobinamide + triphosphate(5-)  (cytoplasm)
   MetaNetX MNXR81868

6. Oxygen Independent coproporphyrinogen-III oxidase (CPPPGO2), EC 1.3.99.22
   2 S-Adenosyl-L-methionine + Coproporphyrinogen III -> 2 Carbon dioxide + 2 5-Deoxyadenosine + 2 L-methionine + Protoporphyrinogen IX  (cytoplasm)
   MetaNetX MNXR1273

7. alpha-ribazole 5-phosphate phosphatase (RZ5PP), EC 3.1.3.-
   N1-(5-Phospho-alpha-D-ribosyl)-5,6-dimethylbenzimidazole + Water -> hydrogenphosphate + N1-(alpha-D-ribosyl)-5,6-dimethylbenzimidazole  (cytoplasm)
   MetaNetX MNXR4671